Iron-sulfur cluster biosynthesis in Pollutimonas nitritireducens

Class: Cofactor biosynthesis. Proteins placed by automatic annotation (unreviewed entries).

Member: cysteine desulfurase (EC 2.8.1.7). Genes: iscS (CR155_11855, A0A2N4UES6)
  (sulfur carrier)-H + L-cysteine = (sulfur carrier)-SH + L-alanine [RHEA:43892]
